MapMan bin: Protein homeostasis > ubiquitin-proteasome system > ubiquitin-fold protein conjugation > ubiquitin conjugation (ubiquitylation) > ubiquitin-ligase E3 activities > RING-domain E3 ligase activities > RING-H2-class ligase activities > BTL-subclass ligase
Species: Arabidopsis thaliana
Database: MapMan bin assignment (MapMan store resource 532)
Identifier: 19.2.2.1.4.3.3.2
Parent bin: Protein homeostasis > ubiquitin-proteasome system > ubiquitin-fold protein conjugation > ubiquitin conjugation (ubiquitylation) > ubiquitin-ligase E3 activities > RING-domain E3 ligase activities > RING-H2-class ligase activities

Genes assigned to this bin (12):
CIP8, AT3G13430, RDUF1, AT5G01980, AT3G56580, RHC1A, AT3G19950, AT4G26400, AT1G55530, RHC2A, ATCRT1, RDUF2
